Pyridoxal 5'-phosphate salvage in Erythrocercus mccallii

Class: Cofactor metabolism. Proteins placed by automatic annotation (unreviewed entries).

Sub-pathway: pyridoxal 5'-phosphate from pyridoxal
Step 1 of 1: pyridoxal kinase (EC 2.7.1.35). Genes: Pdxk (ERYMCC_R02261, A0A7K5PJX9)
  pyridoxal + ATP = pyridoxal 5'-phosphate + ADP + H(+) [RHEA:10224]
  pyridoxamine + ATP = pyridoxamine 5'-phosphate + ADP + H(+) [RHEA:25104]
  pyridoxine + ATP = pyridoxine 5'-phosphate + ADP + H(+) [RHEA:25108]

Not placed at a step:
Other members. Genes: Pnpo (ERYMCC_R03427, A0A7K5PMV2)
